A KEGG organism pathway
Organism: Corynebacterium felinum (Prokaryotes > Bacteria > Actinomycetota > Corynebacterium)
Genes are placed on KEGG's reference pathway by orthology. The organism may not use every step.

[Reactions]
L-Methionine => S-Adenosyl-L-methionine. Orthophosphate + Diphosphate + S-Adenosyl-L-methionine <=> ATP + L-Methionine + H2O (R00177, EC 2.5.1.6). Catalysed by S-adenosylmethionine synthetase: metK (CFELI_07410).
3-Dehydroshikimate => 3,5-Dehydroshikimate. 3-Dehydroshikimate + NADP+ <=> 3,5-Dehydroshikimate + NADPH + H+ (R12885, EC 1.1.1.25). Catalysed by shikimate dehydrogenase: CFELI_04935.

This pathway is Biosynthesis of various plant secondary metabolites - Corynebacterium felinum.
KEGG pathway cfeu00999
Class: Metabolism > Biosynthesis of other secondary metabolites
